Isopentenyl diphosphate biosynthesis via mevalonate pathway in Macleaya cordata

Class: Isoprenoid biosynthesis. Proteins placed by automatic annotation (unreviewed entries).

Sub-pathway: isopentenyl diphosphate from (R)-mevalonate
Step 1 of 3: mevalonate kinase (EC 2.7.1.36). Genes: BVC80_9037g22 (A0A200Q5J6)
  (R)-mevalonate + ATP = (R)-5-phosphomevalonate + ADP + H(+) [RHEA:17065]

Not placed at a step:
Other members. Genes: BVC80_9095g33 (A0A200PX97)
